# ackr4b
Organism: Danio rerio

Ligands in cell-cell communication lists:
- ccl38.1: listed by CellChatDB; CCL signalling; secreted signaling; KEGG: mmu04060
- ccl38.6: listed by CellChatDB; CCL signalling; secreted signaling; KEGG: mmu04060
- ccl38a.4: listed by CellChatDB; CCL signalling; secreted signaling; KEGG: mmu04060
- ccl38a.5: listed by CellChatDB; CCL signalling; secreted signaling; KEGG: mmu04060